Nitrogen metabolism in Anopheles darlingi

Class: Energy metabolism. Proteins placed by automatic annotation (unreviewed entries).

Member: glutamate synthase (NADH) (EC 1.4.1.14). Genes: ADAC003758 (W5JK50)
  2 L-glutamate + NAD(+) = L-glutamine + 2-oxoglutarate + NADH + H(+) [RHEA:13753]
